Biotin biosynthesis in Ferrimonas lipolytica

Class: Cofactor biosynthesis. Proteins placed by automatic annotation (unreviewed entries).

Sub-pathway: 7,8-diaminononanoate from 8-amino-7-oxononanoate (SAM route)
Step 1 of 1: adenosylmethionine--8-amino-7-oxononanoate transaminase (EC 2.6.1.62). Genes: bioA (HER31_03475, A0A6H1UB16)
  (8S)-8-amino-7-oxononanoate + S-adenosyl-L-methionine = S-adenosyl-4-methylsulfanyl-2-oxobutanoate + (7R,8S)-7,8-diammoniononanoate [RHEA:16861]

Sub-pathway: biotin from 7,8-diaminononanoate
Step 1 of 2: dethiobiotin synthase (EC 6.3.3.3). Genes: bioD (HER31_03495, A0A6H1ULY0)
  (7R,8S)-7,8-diammoniononanoate + CO2 + ATP = (4R,5S)-dethiobiotin + ADP + phosphate + 3 H(+) [RHEA:15805]
Step 2 of 2: biotin synthase (EC 2.8.1.6). Genes: bioB (HER31_03480, A0A6H1UBK5)
  (4R,5S)-dethiobiotin + (sulfur carrier)-SH + 2 reduced [2Fe-2S]-[ferredoxin] + 2 S-adenosyl-L-methionine = (sulfur carrier)-H + biotin + 2 5'-deoxyadenosine + 2 L-methionine + 2 oxidized [2Fe-2S]-[ferredoxin] [RHEA:22060]

Not placed at a step:
Member: pimeloyl-[acyl-carrier protein] methyl ester esterase (EC 3.1.1.85). Genes: bioH (HER31_16725, A0A6H1UH41)
  6-carboxyhexanoyl-[ACP] methyl ester + H2O = 6-carboxyhexanoyl-[ACP] + methanol + H(+) [RHEA:42700]
